Organism: Streptomyces malaysiense. Proteins placed by automatic annotation (unreviewed entries).

Sub-pathway: phosphatidate from CDP-diacylglycerol
Step 1 of 1: CDP-diacylglycerol diphosphatase (EC 3.6.1.26). Genes: VT52_025650 (A0A1J4PY59)
  a CDP-1,2-diacyl-sn-glycerol + H2O = a 1,2-diacyl-sn-glycero-3-phosphate + CMP + 2 H(+) [RHEA:15221]

Pathway: CDP-diacylglycerol degradation (phospholipid metabolism) in Streptomyces malaysiense.
